# Glycosylphosphatidylinositol (GPI)-anchor biosynthesis - Alosa sapidissima (American shad)
KEGG pathway asad00563
Organism: Alosa sapidissima (American shad) (Eukaryotes > Animals > Fishes > other Teleostei)
Projected from a reference pathway through KEGG orthologs, so not all of it need apply to this organism.
Class: Metabolism > Glycan biosynthesis and metabolism

GPI-anchor remodeling (module M00983, complete in this genome):
1) C22970 => C22971. C22970 + H2O <=> C22971 + Hexadecanoic acid (R13398, EC 3.-.-.-). Catalysed by GPI inositol-deacylase: pgap1 (121693794).
2) C22971 => C22963. C22971 + H2O <=> C22963 + Ethanolamine phosphate (R13399, EC 3.1.-.-). Catalysed by ethanolamine phosphate phosphodiesterase: mppe1 (121688067).
3) C22963 => C22964. C22963 + H2O <=> C22964 + Unsaturated fatty acid (R13394, EC 3.1.1.-). Catalysed by post-GPI attachment to proteins factor 3: pgap3 (121700469).
4) C22964 => C22965. C22964 + Stearoyl-CoA <=> C22965 + CoA (R13396, EC 2.3.1.-). Catalysed by post-GPI attachment to proteins factor 2: pgap2 (121680382).

GPI-anchor biosynthesis, core oligosaccharide (module M00065, partly present):
1) 1-Phosphatidyl-D-myo-inositol => (GlcNAc)1 (Ino-P)1. UDP-N-acetyl-D-glucosamine + 1-Phosphatidyl-D-myo-inositol <=> UDP + G00143 (R05916, EC 2.4.1.198). Catalysed by phosphatidylinositol N-acetylglucosaminyltransferase subunit A: piga (121690284); phosphatidylinositol N-acetylglucosaminyltransferase subunit H: pigh (121711431); phosphatidylinositol N-acetylglucosaminyltransferase subunit C: pigc (121677907); phosphatidylinositol N-acetylglucosaminyltransferase subunit Q: pigq (121706141); phosphatidylinositol N-acetylglucosaminyltransferase subunit P: pigp (121709023); phosphatidylinositol N-acetylglucosaminyltransferase subunit Y: pyurf (121724551).
2) (GlcNAc)1 (Ino-P)1 => (GlcN)1 (Ino-P)1. G00143 + H2O <=> G00144 + Acetate (R05917, EC 3.5.1.89). Catalysed by N-acetylglucosaminylphosphatidylinositol deacetylase: pigl (121719861).
3) (GlcN)1 (Ino-P)1 => (GlcN)1 (Ino(acyl)-P)1. Reaction R05918. No gene is listed for this step.
4) (GlcN)1 (Ino(acyl)-P)1 => (GlcN)1 (Ino(acyl)-P)1 (Man)1. Dolichyl phosphate D-mannose + G00145 <=> Dolichyl phosphate + G00146 (R05919, EC 2.4.1.-). Catalysed by GPI mannosyltransferase 1 subunit M: pigm (121687967).
5) (GlcN)1 (Ino(acyl)-P)1 (Man)1 <=> (GlcN)1 (Ino(acyl)-P)1 (Man)2. G00146 + Dolichyl phosphate D-mannose <=> G13128 + Dolichyl phosphate (R12350, EC 2.4.1.-). Catalysed by GPI mannosyltransferase 2: pigv (121721380).
6) (GlcN)1 (Ino(acyl)-P)1 (Man)2 <=> (GlcN)1 (Ino(acyl)-P)1 (Man)2 (EtN)1 (P)1. G13128 + Phosphatidylethanolamine <=> G00148 + 1,2-Diacyl-sn-glycerol (R12351, EC 2.7.-.-). Catalysed by GPI ethanolamine phosphate transferase 1: pign (121687960).
7) (GlcN)1 (Ino(acyl)-P)1 (Man)2 (EtN)1 (P)1 => (GlcN)1 (Ino(acyl)-P)1 (Man)3 (EtN)1 (P)1. Dolichyl phosphate D-mannose + G00148 <=> Dolichyl phosphate + G00149 (R05922, EC 2.4.1.-). Catalysed by GPI mannosyltransferase 3: pigb (121681759).
8) (GlcN)1 (Ino(acyl)-P)1 (Man)3 (EtN)1 (P)1 => (GlcN)1 (Ino(acyl)-P)1 (Man)3 (EtN)2 (P)2. Phosphatidylethanolamine + G00149 <=> 1,2-Diacyl-sn-glycerol + G13044 (R08107, EC 2.7.-.-). Catalysed by GPI ethanolamine phosphate transferase 2/3 subunit F: pigf (121697086).
9) (GlcN)1 (Ino(acyl)-P)1 (Man)3 (EtN)2 (P)2 => (GlcN)1 (Ino(acyl)-P)1 (Man)3 (EtN)3 (P)3. Phosphatidylethanolamine + G13044 <=> 1,2-Diacyl-sn-glycerol + G13152 (R12702, EC 2.7.-.-). Catalysed by GPI ethanolamine phosphate transferase 2/3 subunit F: pigf; ethanolamine phosphate transferase 2 subunit G: pigg (121682086).

Further reactions:
(GlcN)1 (Ino(acyl)-P)1 (Man)4 (EtN)1 (P)1 + Phosphatidylethanolamine => (GlcN)1 (Ino(acyl)-P)1 (Man)4 (EtN)2 (P)2. Phosphatidylethanolamine + G00140 <=> 1,2-Diacyl-sn-glycerol + G00141 (R05923, EC 2.7.-.-). Catalysed by GPI ethanolamine phosphate transferase 2/3 subunit F: pigf.
(GlcN)1 (Ino(acyl)-P)1 (Man)4 (EtN)2 (P)2 + Phosphatidylethanolamine => (GlcN)1 (Ino(acyl)-P)1 (Man)4 (EtN)3 (P)3. Phosphatidylethanolamine + G00141 <=> 1,2-Diacyl-sn-glycerol + G00151 (R05924, EC 2.7.-.-). Catalysed by GPI ethanolamine phosphate transferase 2/3 subunit F: pigf; ethanolamine phosphate transferase 2 subunit G: pigg.
C22972 => Hexadecanoic acid + C22966. C22972 + H2O <=> C22966 + Hexadecanoic acid (R12687, EC 3.-.-.-). Catalysed by GPI inositol-deacylase: pgap1.
C22966 => C22967. C22966 + H2O <=> C22967 + Unsaturated fatty acid (R13395, EC 3.1.1.-). Catalysed by post-GPI attachment to proteins factor 3: pgap3.
(GlcN)1 (Man)3 (EtN)2 (P)2 (protein)1 (Ino-P)1 => (GalNAc)1 (GlcN)1 (Man)3 (EtN)2 (P)2 (protein)1 (Ino-P)1. UDP-N-acetyl-D-galactosamine + G13046 <=> UDP + G13350 (R13390). Catalysed by post-GPI attachment to proteins factor 4: pgap4 (121719279).
(GalNAc)1 (GlcN)1 (Man)3 (EtN)2 (P)2 (protein)1 (Ino-P)1 => (Gal)1 (GalNAc)1 (GlcN)1 (Man)3 (EtN)2 (P)2 (protein)1 (Ino-P)1. UDP-D-galactose + G13350 <=> UDP + G13351 (R13391, EC 2.4.1.62). Catalysed by ganglioside galactosyltransferase: b3galt4 (121705151).

Other genes on the map:
gpaa1 (121704002): GPI-anchor transamidase subunit GAA1 [K05289]
pigk (121720374): GPI-anchor transamidase subunit K [K05290]
pigs (121677619): GPI-anchor transamidase subunit S [K05291]
pigt (121713726): GPI-anchor transamidase subunit T [K05292]
pigu (121707596): GPI-anchor transamidase subunit U [K05293]

Modules complete in this genome:
GPI-anchor remodeling (M00983)
